Purine biosynthesis in Intestinimonas butyriciproducens AF211

Genome GCF_001454945.1 (Clostridia); 15 of 20 orthologous groups present.

- PurF, Glutamine phosphoribosylpyrophosphate amidotransferase (COG0034; EC 2.4.2.14): IB211_RS06620 (WP_058117580.1, 457 aa), IB211_RS09995 (WP_058117992.1, 463 aa)
- PurD, Phosphoribosylamine-glycine ligase (COG0151; EC 6.3.4.13): IB211_RS10025 (WP_058117996.1, 419 aa)
- PurN, Folate-dependent phosphoribosylglycinamide formyltransferase (COG0299; EC 2.1.2.2): IB211_RS10005 (WP_058117993.1, 210 aa)
- PurL1, Phosphoribosylformylglycinamidine (FGAM) synthase, synthetase domain (COG0046; EC 6.3.5.3): IB211_RS01275 (WP_058116863.1, 1233 aa)
- PurL2, Phosphoribosylformylglycinamidine (FGAM) synthase, glutamine amidotransferase domain (COG0047; EC 6.3.5.3): IB211_RS01275 (WP_058116863.1, 1233 aa)
- PurM, Phosphoribosylaminoimidazole (AIR) synthetase (COG0150; EC 6.3.3.1): IB211_RS10000 (WP_033119298.1, 346 aa)
- PurE, Phosphoribosylcarboxyaminoimidazole (NCAIR) mutase (COG0041; EC 5.4.99.18): IB211_RS09985 (WP_058117991.1, 164 aa)
- PurC, Phosphoribosylaminoimidazole-succinocarboxamide (SAICAR) synthase (COG0152; EC 6.3.2.6): IB211_RS09990 (WP_033119300.1, 238 aa)
- PurB, Adenylosuccinate lyase (COG0015; EC 4.3.2.2): IB211_RS08590 (WP_058117800.1, 479 aa)
- PurH, Phosphoribosylaminoimidazolecarboxamide formyltransferase (AICAR transformylase) (COG0138; EC 2.1.2.3): IB211_RS10015 (WP_033119295.1, 390 aa)
- PurO, Archaeal IMP cyclohydrolase (COG3363; EC 3.5.4.10): IB211_RS10010 (WP_058117994.1, 235 aa)
- PurA, Adenylosuccinate synthase (COG0104; EC 6.3.4.4): IB211_RS08250 (WP_058117768.1, 424 aa)
- GuaB, IMP dehydrogenase/GMP reductase (COG0516; EC 1.1.1.205): IB211_RS09360 (WP_116722087.1, 491 aa)
- GuaA1, GMP synthase, glutamine amidotransferase domain (COG0518; EC 6.3.5.2): IB211_RS08600 (WP_058117802.1, 429 aa), IB211_RS08705 (WP_058117819.1, 517 aa)
- GuaA2, GMP synthase, PP-ATPase domain/subunit (COG0519; EC 6.3.5.2): IB211_RS08600 (WP_058117802.1, 429 aa), IB211_RS08705 (WP_058117819.1, 517 aa)
Not found in this genome: PurT (COG0027), PurU (COG0788), PurS (COG1828), PurK (COG0026), PurP (COG1759)
